CDP-diacylglycerol biosynthesis in Gryllotalpicola protaetiae

Class: Phospholipid metabolism. Proteins placed by automatic annotation (unreviewed entries).

Sub-pathway: CDP-diacylglycerol from sn-glycerol 3-phosphate
Step 3 of 3: phosphatidate cytidylyltransferase (EC 2.7.7.41). Genes: D7I44_00310 (A0A387BUI6)
  a 1,2-diacyl-sn-glycero-3-phosphate + CTP + H(+) = a CDP-1,2-diacyl-sn-glycerol + diphosphate [RHEA:16229]
